Organism: Oryza punctata
Source: OpunctataCyc enzyme list, placed on PMN pathways by enzyme name (computationally predicted pathway/genome database)

Reactions in order:
1. NAD(P)H + 2-oxoglutarate + ammonium + H+ <=> NAD(P)+ + H2O + L-glutamate (EC 1.4.1.3)
   enzyme: glutamate dehydrogenase, encoded by OPUNC02G23820, OPUNC03G34240, OPUNC04G18110, OPUNC01G19880
2. L-glutamate + ATP => γ-L-glutamyl 5-phosphate + ADP (EC 2.7.2.11)
   enzyme: glutamate 5-kinase, encoded by OPUNC01G36080, OPUNC05G16550
3. γ-L-glutamyl 5-phosphate + NADPH + H+ => L-glutamate 5-semialdehyde + phosphate + NADP+ (EC 1.2.1.41)
   enzyme: glutamate-5-semialdehyde dehydrogenase, encoded by OPUNC01G36080, OPUNC05G16550
4. L-glutamate + L-glutamate 5-semialdehyde => L-ornithine + 2-oxoglutarate (EC 2.6.1.13)
   enzyme: ornithine aminotransferase, encoded by OPUNC03G24940

Genes (7): OPUNC02G23820, OPUNC03G34240, OPUNC04G18110, OPUNC01G19880, OPUNC01G36080, OPUNC05G16550, OPUNC03G24940

Pathway name: L-ornithine biosynthesis II

Identifier: ARGININE-SYN4-PWY
Pathway class: L-Ornithine Biosynthesis
Evidence in the reference record: computational

Summary (from the reference record of this pathway):
General Background L-ornithine is an amino acid, but it is not a component of proteins nor is it coded for by DNA. In mammals, it plays a role in the urea cycle for the disposal of ammonia where it is synthesized from L-arginine by arginase 1. It is also a precursor of L-arginine synthesis in the urea cycle and nitric oxide biosynthesis II (mammals). The initial steps of ornithine biosynthesis in lower organisms proceeds either via N acetylated intermediates or the use of a dedicated carrier protein to protect the intermediates. This is presumed to prevent the spontaneous cyclization of glutamate derivatives, which leads to proline biosynthesis [PMID 12633501]. Indeed in mammals, L-glutamate-5-semialdehyde can spontaneously cyclize to (S)-1-pyrroline-5-carboxylate, an intermediate in L-proline biosynthesis I. In lower organisms that lack the nitric oxide biosynthesis II (mammals) and urea cycle, ornithine participates in the de novo biosynthesis of L-arginine. About this Pathway This pathway describes the de novo biosynthesis of L-ornithine from 2-oxoglutarate which occurs in the mitochondria. L-glutamate is formed from 2-oxoglutarate within the mitochondrial matrix by the mitochondrial glutamate dehydrogenases [PMID 8207021]. L-glutamate is then converted to L-glutamate-5-semialdehyde by mitochondrial δ-1-pyrroline-5-carboxylate synthase [PMID 8761662]. The conversion of L-glutamate-5-semialdehyde to L-ornithine occurs within the mitochondrial lumen by ornithine aminotransferase [PMID 2507357]. At this point, L-ornithine can enter either nitric oxide biosynthesis II (mammals) or urea cycle to synthesize L-arginine.
